Biotin metabolism - Daucus carota (carrot)
KEGG pathway dcr00780
Organism: Daucus carota (carrot) (Eukaryotes > Plants > Eudicots > Parsley family)
Projected from a reference pathway through KEGG orthologs, so not all of it need apply to this organism.
Class: Metabolism > Metabolism of cofactors and vitamins

Biotin biosynthesis, pimeloyl-ACP/CoA => biotin (module M00123, complete in this genome)
1. Pimeloyl-[acyl-carrier protein] => 8-Amino-7-oxononanoate. Pimeloyl-[acyl-carrier protein] + L-Alanine <=> 8-Amino-7-oxononanoate + Acyl-carrier protein + CO2 (R10124, EC 2.3.1.47). Catalysed by 8-amino-7-oxononanoate synthase: 108224547.
2. New starting compound: Pimeloyl-CoA => 8-Amino-7-oxononanoate. Pimeloyl-CoA + L-Alanine <=> 8-Amino-7-oxononanoate + CoA + CO2 (R03210, EC 2.3.1.47). Catalysed by 8-amino-7-oxononanoate synthase: 108224547.
3. 8-Amino-7-oxononanoate => 7,8-Diaminononanoate. S-Adenosyl-L-methionine + 8-Amino-7-oxononanoate <=> S-Adenosyl-4-methylthio-2-oxobutanoate + 7,8-Diaminononanoate (R03231, EC 2.6.1.62). Catalysed by bifunctional dethiobiotin synthetase / spermidine---8-amino-7-oxononanoate transaminase: 108215280.
4. 7,8-Diaminononanoate => Dethiobiotin. ATP + 7,8-Diaminononanoate + CO2 <=> ADP + Orthophosphate + Dethiobiotin (R03182, EC 6.3.3.3). Catalysed by bifunctional dethiobiotin synthetase / spermidine---8-amino-7-oxononanoate transaminase: 108215280.
5. Dethiobiotin => Biotin. Dethiobiotin + Sulfur donor + 2 S-Adenosyl-L-methionine + 2 e- + 2 H+ <=> Biotin + 2 L-Methionine + 2 5'-Deoxyadenosine (R01078, EC 2.8.1.6). Catalysed by biotin synthase: 108202637.

Pimeloyl-ACP biosynthesis, BioC-BioH pathway, malonyl-ACP => pimeloyl-ACP (module M00572, partly present)
1. Malonyl-[acyl-carrier protein] => Malonyl-[acp] methyl ester. Reaction R09543. No gene is listed for this step.
2. Malonyl-[acp] methyl ester => 3-Ketoglutaryl-[acp] methyl ester. Malonyl-[acp] methyl ester + Malonyl-[acyl-carrier protein] <=> 3-Ketoglutaryl-[acp] methyl ester + CO2 + Acyl-carrier protein (R10115, EC 2.3.1.179). Catalysed by 3-oxoacyl-[acyl-carrier-protein] synthase II: 108192295, 108196187, 108202936, 108208304, 108210280, 108220149.
3. 3-Ketoglutaryl-[acp] methyl ester => 3-Hydroxyglutaryl-[acp] methyl ester. 3-Ketoglutaryl-[acp] methyl ester + NADPH + H+ <=> 3-Hydroxyglutaryl-[acp] methyl ester + NADP+ (R10116, EC 1.1.1.100). Catalysed by 3-oxoacyl-[acyl-carrier protein] reductase: 108197291, 108206006, 108213745, 108220621.
4. 3-Hydroxyglutaryl-[acp] methyl ester => Enoylglutaryl-[acp] methyl ester. 3-Hydroxyglutaryl-[acp] methyl ester <=> Enoylglutaryl-[acp] methyl ester + H2O (R10117, EC 4.2.1.59). Catalysed by 3-hydroxyacyl-[acyl-carrier-protein] dehydratase: 108224992.
5. Enoylglutaryl-[acp] methyl ester => Glutaryl-[acp] methyl ester. Enoylglutaryl-[acp] methyl ester + NADPH + H+ <=> Glutaryl-[acp] methyl ester + NADP+ (R10118, EC 1.3.1.10). Catalysed by enoyl-[acyl-carrier protein] reductase I: 108209856, 108224380.
6. Glutaryl-[acp] methyl ester => 3-Ketopimeloyl-[acp] methyl ester. Glutaryl-[acp] methyl ester + Malonyl-[acyl-carrier protein] <=> 3-Ketopimeloyl-[acp] methyl ester + CO2 + Acyl-carrier protein (R10119, EC 2.3.1.179). Catalysed by 3-oxoacyl-[acyl-carrier-protein] synthase II: 108192295, 108196187, 108202936, 108208304, 108210280, 108220149.
7. 3-Ketopimeloyl-[acp] methyl ester => 3-Hydroxypimeloyl-[acp] methyl ester. 3-Ketopimeloyl-[acp] methyl ester + NADPH + H+ <=> 3-Hydroxypimeloyl-[acp] methyl ester + NADP+ (R10120, EC 1.1.1.100). Catalysed by 3-oxoacyl-[acyl-carrier protein] reductase: 108197291, 108206006, 108213745, 108220621.
8. 3-Hydroxypimeloyl-[acp] methyl ester => Enoylpimeloyl-[acp] methyl ester. 3-Hydroxypimeloyl-[acp] methyl ester <=> Enoylpimeloyl-[acp] methyl ester + H2O (R10121, EC 4.2.1.59). Catalysed by 3-hydroxyacyl-[acyl-carrier-protein] dehydratase: 108224992.
9. Enoylpimeloyl-[acp] methyl ester => Pimeloyl-[acyl-carrier protein] methyl ester. Enoylpimeloyl-[acp] methyl ester + NADPH + H+ <=> Pimeloyl-[acyl-carrier protein] methyl ester + NADP+ (R10122, EC 1.3.1.10). Catalysed by enoyl-[acyl-carrier protein] reductase I: 108209856, 108224380.
10. Pimeloyl-[acyl-carrier protein] methyl ester => Pimeloyl-[acyl-carrier protein]. Reaction R09725. No gene is listed for this step.

Further reactions
* 8-Amino-7-(carboxyamino)nonanoate => Dethiobiotin. 8-Amino-7-(carboxyamino)nonanoate + ATP <=> Dethiobiotin + ADP + Orthophosphate (R12934, EC 6.3.3.3). Catalysed by bifunctional dethiobiotin synthetase / spermidine---8-amino-7-oxononanoate transaminase: 108215280.
* 8-Amino-7-oxononanoate => 7,8-Diaminononanoate. Spermidine + 8-Amino-7-oxononanoate <=> N-(3-Aminopropyl)-4-aminobutanal + 7,8-Diaminononanoate (R13517, EC 2.6.1.127). Catalysed by bifunctional dethiobiotin synthetase / spermidine---8-amino-7-oxononanoate transaminase: 108215280.
* Biotin => Biotinyl-5'-AMP. ATP + Biotin <=> Diphosphate + Biotinyl-5'-AMP (R01074, EC 6.3.4.10, 6.3.4.11, 6.3.4.15, 6.3.4.9). Catalysed by biotin---protein ligase: 108196570, 108196611.
* Biotinyl-5'-AMP => Holo-[carboxylase]. Biotinyl-5'-AMP + Apo-[carboxylase] <=> AMP + Holo-[carboxylase] (R05145, EC 6.3.4.10, 6.3.4.11, 6.3.4.15, 6.3.4.9). Catalysed by biotin---protein ligase: 108196570, 108196611.

Modules complete in this genome
* Biotin biosynthesis, pimeloyl-ACP/CoA => biotin (M00123)
